3-deoxy-D-manno-octulosonate biosynthesis in Paraburkholderia eburnea

Class: Carbohydrate biosynthesis. Proteins placed by automatic annotation (unreviewed entries).

Sub-pathway: 3-deoxy-D-manno-octulosonate from D-ribulose 5-phosphate
Step 2 of 3: 3-deoxy-8-phosphooctulonate synthase (EC 2.5.1.55). Genes: kdsA (B0G62_103366, A0A2S4MGB3)
  D-arabinose 5-phosphate + phosphoenolpyruvate + H2O = 3-deoxy-alpha-D-manno-2-octulosonate-8-phosphate + phosphate [RHEA:14053]
